Starch and sucrose metabolism - Macrococcus brunensis
KEGG pathway mbru00500
Organism: Macrococcus brunensis (Prokaryotes > Bacteria > Bacilli > Macrococcus)
Projected from a reference pathway through KEGG orthologs, so not all of it need apply to this organism.
Class: Metabolism > Carbohydrate metabolism

Glycogen biosynthesis, glucose-1P => glycogen/starch (module M00854, complete in this genome):
Step 1: D-Glucose 1-phosphate => UDP-glucose. UTP + D-Glucose 1-phosphate <=> Diphosphate + UDP-glucose (R00289, EC 2.7.7.9). Catalysed by UTP--glucose-1-phosphate uridylyltransferase: galU (MGG13_04040).
Step 2: UDP-glucose => Amylose. Reaction R00292. No gene is listed for this step.
Step 3: From the substrate of step 1: D-Glucose 1-phosphate => ADP-glucose. ATP + D-Glucose 1-phosphate <=> Diphosphate + ADP-glucose (R00948, EC 2.7.7.27). Catalysed by glucose-1-phosphate adenylyltransferase: MGG13_04700, glgD (MGG13_04705).
Step 4: ADP-glucose => Amylose. ADP-glucose + Amylose <=> ADP + Amylose (R02421, EC 2.4.1.21). Catalysed by starch synthase: MGG13_04710.
Step 5: Amylose <=> Starch (R02110, EC 2.4.1.18). Catalysed by 1,4-alpha-glucan branching enzyme: glgB (MGG13_04695).

Glycogen degradation, glycogen => glucose-6P (module M00855, partly present):
Step 1: Starch => D-Glucose 1-phosphate. Starch + Orthophosphate <=> Amylose + D-Glucose 1-phosphate (R02111, EC 2.4.1.1). Catalysed by glycogen phosphorylase: MGG13_04715; pullulanase: pulA (MGG13_04690).
Step 2: D-Glucose 1-phosphate <=> D-Glucose 6-phosphate (R08639, EC 5.4.2.2). Catalysed by phosphoglucomutase: MGG13_04685.

Further reactions:
  D-Glucose => D-Glucose 6-phosphate. ATP + D-Glucose <=> ADP + D-Glucose 6-phosphate (R00299, EC 2.7.1.2). Catalysed by glucokinase: MGG13_06850.
  D-Glucose 6-phosphate <=> D-Fructose 6-phosphate (R00771, EC 5.3.1.9). Catalysed by glucose-6-phosphate isomerase: MGG13_03690.
  alpha,alpha'-Trehalose 6-phosphate => D-Glucose + D-Glucose 6-phosphate. H2O + alpha,alpha'-Trehalose 6-phosphate <=> D-Glucose + D-Glucose 6-phosphate (R00837, EC 3.2.1.93). Catalysed by trehalose-6-phosphate hydrolase: treC (MGG13_11060).
  alpha,alpha-Trehalose => alpha,alpha'-Trehalose 6-phosphate. alpha,alpha-Trehalose + Protein N(pi)-phospho-L-histidine <=> alpha,alpha'-Trehalose 6-phosphate + Protein histidine (R02780, EC 2.7.1.201). Catalysed by sugar PTS system EIIA component: MGG13_06205; trehalose PTS system EIIBC or EIIBCA component: treP (MGG13_11065).
  6-Phospho-beta-D-glucosyl-(1,4)-D-glucose => D-Glucose 6-phosphate + D-Glucose. 6-Phospho-beta-D-glucosyl-(1,4)-D-glucose + H2O <=> D-Glucose + D-Glucose 6-phosphate (R00839, EC 3.2.1.86). Catalysed by 6-phospho-beta-glucosidase: MGG13_08265.
  Starch <=> Dextrin + Maltose (R02112, EC 3.2.1.1). Catalysed by alpha-amylase: MGG13_02265.
  Maltose => D-Glucose. Maltose + H2O <=> 2 D-Glucose (R00028, EC 3.2.1.20). Catalysed by alpha-glucosidase: MGG13_01005.
  Maltose => Maltose 6'-phosphate. Protein N(pi)-phospho-L-histidine + Maltose <=> Protein histidine + Maltose 6'-phosphate (R04111, EC 2.7.1.208). Catalysed by sugar PTS system EIIA component: MGG13_06205.
  Maltodextrin => Maltose. Maltodextrin + H2O <=> Maltose (R11262, EC 3.2.1.1). Catalysed by alpha-amylase: MGG13_02265.
  Sucrose => D-Glucose + D-Fructose. Sucrose + H2O <=> D-Fructose + D-Glucose (R00801, EC 3.2.1.20, 3.2.1.26). Catalysed by alpha-glucosidase: MGG13_01005; beta-fructofuranosidase: MGG13_09620.
  Sucrose 6-phosphate => D-Fructose + D-Glucose 6-phosphate. Sucrose 6-phosphate + H2O <=> D-Fructose + D-Glucose 6-phosphate (R03921, EC 3.2.1.26). Catalysed by beta-fructofuranosidase: MGG13_09620.

Modules complete in this genome:
  Glycogen biosynthesis, glucose-1P => glycogen/starch (M00854)
